One subsystem of Photobacterium_phosphoreum_S49_bc44__testmultiplegenomes.RAST.fbamodel (TheMEMOLab/SalmonMicrobialGenomeAtlas_SMGA), a genome-scale metabolic model of Photobacterium phosphoreum: 4 reactions and 11 genes.
The model file names no subsystems; reactions are grouped by the subsystem or pathway that their identifiers have in BiGG, VMH, KEGG or MetaCyc, so a group may be only a fragment of its pathway.

- NAD + Glycerol ⇌ NADH + H+ + Glycerone in the cytosol_0. glycerol NAD plus 2 oxidoreductase (EC 1.1.1.6), encoded by Photobacterium_phosphoreum_S49_bc44__testmultiplegenomes.RAST.CDS.792 or Photobacterium_phosphoreum_S49_bc44__testmultiplegenomes.RAST.CDS.1349.
- ATP + Glycerol → ADP + H+ + Glycerol-3-phosphate in the cytosol_0. ATP:glycerol 3-phosphotransferase (EC 2.7.1.30), encoded by Photobacterium_phosphoreum_S49_bc44__testmultiplegenomes.RAST.CDS.2129 or Photobacterium_phosphoreum_S49_bc44__testmultiplegenomes.RAST.CDS.2128.
- NAD + Glycerol ⇌ NADH + H+ + D-Glyceraldehyde in the cytosol_0. Glycerol:NAD+ oxidoreductase (EC 1.1.1.-, 1.1.1.1, 1.1.1.21), encoded by Photobacterium_phosphoreum_S49_bc44__testmultiplegenomes.RAST.CDS.834 or Photobacterium_phosphoreum_S49_bc44__testmultiplegenomes.RAST.CDS.785 or Photobacterium_phosphoreum_S49_bc44__testmultiplegenomes.RAST.CDS.835 or Photobacterium_phosphoreum_S49_bc44__testmultiplegenomes.RAST.CDS.2424 or Photobacterium_phosphoreum_S49_bc44__testmultiplegenomes.RAST.CDS.4125 or Photobacterium_phosphoreum_S49_bc44__testmultiplegenomes.RAST.CDS.2419.
- H2O + NAD + D-Glyceraldehyde → NADH + 2 H+ + Glycerate in the cytosol_0. D-Glyceraldehyde:NAD+ oxidoreductase (EC 1.2.1.3), encoded by Photobacterium_phosphoreum_S49_bc44__testmultiplegenomes.RAST.CDS.3443.

Subsystem: Glycerolipid metabolism